Organism: Lactuca sativa

Inferred computationally, by protein orthology, from the curated rice pathway; names of forms and residue numbers follow that pathway's proteins.

Steps, following the curated links (steps without a link are placed after those that make their inputs):

Reaction 1: 4,4-dimethyl-5alpha-cholesta-8,24-dien-3-beta-ol+NAD(P)H+O2->4alpha-hydroxymethyl-4beta-methyl-5alpha-cholesta-8,24-dien-3beta-ol+NAD(P)++H2O
Equation: 4,4-dimethyl-5alpha-cholesta-8,24-dien-3-beta-ol + NAD(P)H + O2 => 4alpha-hydroxymethyl-4beta-methyl-5alpha-cholesta-8,24-dien-3beta-ol + NAD(P)+ + H2O
Compartment: cytosol
Where:
  NAD(P)H = any of NADH, NADPH
  NAD(P)+ = any of NAD+, NADP+
Leads to: step 2

Reaction 2: 4alpha-hydroxymethyl-4beta-methyl-5alpha-cholesta-8,24-dien-3beta-ol+NAD(P)H+O2->4alpha-formyl-4beta-methyl-5alpha-cholesta-8,24-dien-3beta-ol+NAD(P)++H2O
Equation: 4alpha-hydroxymethyl-4beta-methyl-5alpha-cholesta-8,24-dien-3beta-ol + O2 + NAD(P)H => 4alpha-formyl-4beta-methyl-5alpha-cholesta-8,24-dien-3beta-ol + NAD(P)+ + 2 H2O
Compartment: cytosol
Leads to: step 3

Reaction 3: 4alpha-formyl-4beta-methyl-5alpha-cholesta-8,24-dien-3beta-ol+NAD(P)H+O2->4alpha-carboxy-4beta-methyl-5alpha-cholesta-8,24-dien-3beta-ol+NAD(P)++H2O
Equation: 4alpha-formyl-4beta-methyl-5alpha-cholesta-8,24-dien-3beta-ol + NAD(P)H + O2 => 4alpha-carboxy-4beta-methyl-5alpha-cholesta-8,24-dien-3beta-ol + NAD(P)+ + H2O
Compartment: cytosol
Catalysed by: Homologues of fatty acid hydroxylase (LOC_OS11G48020.1), C-4 methylsterol oxidase activity (EC 1.14.18.9)
Where:
  Homologues of fatty acid hydroxylase (LOC_OS11G48020.1) = any of gene-LSAT_5X169701, gene-LSAT_9X24081

Reaction 4: 4-alpha-methyl zymosterol+NAD(P)H+O2->4alpha-hydroxymethyl-5alpha-cholesta-8,24-dien-3beta-ol+NAD(P)++H2O
Equation: 4-alpha-methyl zymosterol + NAD(P)H + O2 => 4alpha-hydroxymethyl-5alpha-cholesta-8,24-dien-3beta-ol + NAD(P)+ + H2O
Compartment: cytosol
Leads to: step 5

Reaction 5: 4alpha-hydroxymethyl-5alpha-cholesta-8,24-dien-3beta-ol+NAD(P)H+O2->4alpha-formyl-5alpha-cholesta-8,24-dien-3beta-ol+NAD(P)++H2O
Equation: 4alpha-hydroxymethyl-5alpha-cholesta-8,24-dien-3beta-ol + NAD(P)H + O2 => 4alpha-formyl-5alpha-cholesta-8,24-dien-3beta-ol + NAD(P)+ + 2 H2O
Compartment: cytosol
Leads to: step 6

Reaction 6: 4alpha-formyl-5alpha-cholesta-8,24-dien-3beta-ol+NAD(P)H+O2->4alpha-carboxy-5alpha-cholesta-8,24-dien-3beta-ol+NAD(P)++H2O
Equation: 4alpha-formyl-5alpha-cholesta-8,24-dien-3beta-ol + NAD(P)H + O2 => 4alpha-carboxy-5alpha-cholesta-8,24-dien-3beta-ol + NAD(P)+ + H2O
Compartment: cytosol

Reaction 7: Farnesyl-diphosphate farnesyltransferase
Equation: FAPP => PPi + PSQPP
Compartment: cytosol
Catalysed by: gene-LSAT_8X128660, obsolete farnesyl-diphosphate farnesyltransferase activity (EC 2.5.1.21)
Where:
  FAPP = 2-trans,6-trans-farnesyl diphosphate(3-)
  PSQPP = presqualene diphosphate
Leads to: step 8

Reaction 8: presqualene diphosphate+NAD(P)H->squalene+NAD(P)++diphosphate
Equation: PSQPP + NAD(P)H => SQNE + NAD(P)+ + PPi
Compartment: cytosol
Catalysed by: gene-LSAT_8X128660, obsolete farnesyl-diphosphate farnesyltransferase activity (EC 2.5.1.21)
Where:
  SQNE = squalene

Reaction 9: zymosterol->5alpha-cholesta-7,24-dien-3beta-ol
Equation: ZSOL => 5alpha-cholesta-7,24-dien-3beta-ol
Compartment: cytosol
Catalysed by: Homologues of 3-beta-hydroxysteroid-Delta-isomerase (LOC_OS01G01369.1), cholestenol delta-isomerase activity (EC 5.3.3.5)
Where:
  ZSOL = zymosterol
  Homologues of 3-beta-hydroxysteroid-Delta-isomerase (LOC_OS01G01369.1) = any of gene-LSAT_5X6480, gene-LSAT_8X83161

Genes (5): gene-LSAT_5X169701, gene-LSAT_5X6480, gene-LSAT_8X128660, gene-LSAT_8X83161, gene-LSAT_9X24081

These steps make up the pathway: Cholesterol biosynthesis I
Plant Reactome R-LSA-1119559; GO: obsolete cholesterol biosynthetic process via lathosterol (GO:0033490)

Parent pathway: Fatty acid and lipid metabolism